Organism: Brassica napus
Source: MapMan bin assignment (PLAZA 5.0)

Genes assigned to this bin (3):
- A05p20650
- C05p34970
- C05p34650

MapMan bin: Nucleotide metabolism > pyrimidines > catabolism > pseudouridine catabolic pathway > pseudouridine kinase (PUKI)
Identifier: 6.2.4.7.1
Parent bin: Nucleotide metabolism > pyrimidines > catabolism > pseudouridine catabolic pathway
